Chromatin organisation > organelle machinery > SWI-B chromatin-remodeling complexes
Acer truncatum, MapMan bin assignment (PLAZA 5.0)

Identifier: 12.6.1
Parent bin: Chromatin organisation > organelle machinery
Child terms with annotated genes: Chromatin organisation > organelle machinery > SWI-B chromatin-remodeling complexes > component SWIB (4)

Chromatin organisation > organelle machinery > SWI-B chromatin-remodeling complexes > component SWIB (4):
Atru.chr2.1633, Atru.chr5.2422, Atru.chr8.2652, Atru.chr3.426
